One subsystem of EMBL GEMs Nodosilinea nodulosa PCC 7104, a genome-scale metabolic model of Nodosilinea nodulosa PCC 7104: 3 reactions and 2 genes.
The model file names no subsystems; reactions are grouped by the subsystem or pathway that their identifiers have in BiGG, VMH, KEGG or MetaCyc, so a group may be only a fragment of its pathway.

reaction | equation | compartment | EC | gene rule | PMID
Ferredoxin NADPH linked hydrogenase | 2 H2 + NADP+ + Ferredoxin (oxidized form 4:2) <=> 3 H+ + NADPH + Ferredoxin (reduced form 4:2) | cytosol | - | - | -
Rubredoxin oxidoreductase | NADH + 2 Rubredoxin oxidized => H+ + NAD+ + 2 Rubredoxin reduced | cytosol | - | WP_017298463.1 and WP_017301588.1 | -
Rubredoxin oxygen reductase | 4 H+ + O2 + 4 Rubredoxin reduced => 2 H2O + 4 Rubredoxin oxidized | cytosol | - | - | -

Subsystem: Energy Metabolism